Fatty acid biosynthesis in Holospora curviuscula

Class: Lipid metabolism. Proteins placed by automatic annotation (unreviewed entries).

Member: enoyl-[acyl-carrier-protein] reductase (NADH) (EC 1.3.1.9). Genes: HCUR_00299 (A0A2S5RDF1)
  a 2,3-saturated acyl-[ACP] + NAD(+) = a (2E)-enoyl-[ACP] + NADH + H(+) [RHEA:10240]
Member: beta-ketoacyl-[acyl-carrier-protein] synthase I (EC 2.3.1.41); beta-ketoacyl-[acyl-carrier-protein] synthase II (EC 2.3.1.179). Genes: HCUR_00236 (A0A2S5RE17)
  a fatty acyl-[ACP] + malonyl-[ACP] + H(+) = a 3-oxoacyl-[ACP] + holo-[ACP] + CO2 [RHEA:22836]
  (9Z)-hexadecenoyl-[ACP] + malonyl-[ACP] + H(+) = 3-oxo-(11Z)-octadecenoyl-[ACP] + holo-[ACP] + CO2 [RHEA:55040]
Other members. Genes: acpP (HCUR_00237, A0A2S5RE57), HCUR_00184 (A0A2S5REC3)
